Organism: Heliocybe sulcata. Proteins placed by automatic annotation (unreviewed entries).

Sub-pathway: glycerone phosphate from glycerol (oxidative route)
Step 2 of 2: glycerone kinase (EC 2.7.1.29); triokinase (EC 2.7.1.28). Genes: OE88DRAFT_1644314 (A0A5C3N2J8), OE88DRAFT_1627332 (A0A5C3N4Y6)
  dihydroxyacetone + ATP = dihydroxyacetone phosphate + ADP + H(+) [RHEA:15773]
  D-glyceraldehyde + ATP = D-glyceraldehyde 3-phosphate + ADP + H(+) [RHEA:13941]

Pathway: glycerol fermentation (polyol metabolism) in Heliocybe sulcata.
